# Caprolactam degradation - Bradyrhizobium genosp. P
KEGG pathway bgep00930
Organism: Bradyrhizobium genosp. P (Prokaryotes > Bacteria > Alphaproteobacteria > Bradyrhizobium)
Genes are placed on KEGG's reference pathway by orthology. The organism may not use every step.
Class: Metabolism > Xenobiotics biodegradation and metabolism

Reactions:
  epsilon-Caprolactone => 6-Hydroxyhexanoic acid. epsilon-Caprolactone + H2O <=> 6-Hydroxyhexanoic acid (R03751, EC 3.1.1.17, 3.1.1.83). Catalysed by gluconolactonase: ACP2YO_10090, ACP2YO_10690, ACP2YO_32295, ACP2YO_32450, ACP2YO_38620; epsilon-lactone hydrolase: ACP2YO_09515.
  5-Carboxy-2-pentenoyl-CoA => (3S)-3-Hydroxyadipyl-CoA. 5-Carboxy-2-pentenoyl-CoA + H2O <=> (3S)-3-Hydroxyadipyl-CoA (R06942, EC 4.2.1.17). Catalysed by enoyl-CoA hydratase: ACP2YO_28705, ACP2YO_31335; 3-hydroxyacyl-CoA dehydrogenase / enoyl-CoA hydratase / 3-hydroxybutyryl-CoA epimerase: ACP2YO_10705, ACP2YO_45220.
  (3S)-3-Hydroxyadipyl-CoA => 3-Oxoadipyl-CoA. (3S)-3-Hydroxyadipyl-CoA + NAD+ <=> 3-Oxoadipyl-CoA + NADH + H+ (R06941, EC 1.1.1.35). Catalysed by 3-hydroxyacyl-CoA dehydrogenase / enoyl-CoA hydratase / 3-hydroxybutyryl-CoA epimerase: ACP2YO_10705, ACP2YO_45220.
  Cyclohexyl isocyanide => N-Cyclohexylformamide. N-Cyclohexylformamide <=> Cyclohexyl isocyanide + H2O (R05771, EC 4.2.1.103). Catalysed by cyclohexyl-isocyanide hydratase: ACP2YO_26010, ACP2YO_41295.
